Glycine, serine, alanine, and threonine metabolism in Rudaea cellulosilytica DSM 22992
Subsystem of EMBL GEMs Rudaea cellulosilytica DSM 22992, a genome-scale metabolic model of Rudaea cellulosilytica DSM 22992. It holds 3 reactions and 3 genes.
The model file names no subsystems; reactions are grouped by the subsystem or pathway that their identifiers have in BiGG, VMH, KEGG or MetaCyc, so a group may be only a fragment of its pathway.

- L-2-Amino-3-oxobutanoate + CoA → Acetyl-CoA + Glycine in the cytosol. Glycine C acetyltransferase  irreversible (EC 2.3.1.37), encoded by WP_018974806.1.
- L-Allo-threonine → Acetaldehyde + Glycine in the cytosol. L-allo-Threonine Aldolase (EC 4.1.2.5), encoded by WP_018972727.1 or WP_018973242.1.
- L-Threonine → Acetaldehyde + Glycine in the cytosol. Threonine aldolase (EC 4.1.2.5), encoded by WP_018972727.1 or WP_018973242.1.

Genes: WP_018974806.1, WP_018972727.1, WP_018973242.1